Glycolysis in Paenirhodobacter huangdaonensis

Class: Carbohydrate degradation. Proteins placed by automatic annotation (unreviewed entries).

Sub-pathway: D-glyceraldehyde 3-phosphate and glycerone phosphate from D-glucose
Step 2 of 4: glucose-6-phosphate isomerase (EC 5.3.1.9). Genes: pgi (EOW66_14595, A0A3S3LC10)
  alpha-D-glucose 6-phosphate = beta-D-fructose 6-phosphate [RHEA:11816]

Sub-pathway: D-glyceraldehyde 3-phosphate from glycerone phosphate
Step 1 of 1: triose-phosphate isomerase (EC 5.3.1.1). Genes: tpiA (EOW66_04880, A0A3S3LVC2)
  D-glyceraldehyde 3-phosphate = dihydroxyacetone phosphate [RHEA:18585]

Sub-pathway: pyruvate from D-glyceraldehyde 3-phosphate
Step 2 of 5: phosphoglycerate kinase (EC 2.7.2.3). Genes: pgk (EOW66_16240, A0A3S3PDB0)
  (2R)-3-phosphoglycerate + ATP = (2R)-3-phospho-glyceroyl phosphate + ADP [RHEA:14801]
Step 3 of 5: phosphoglycerate mutase (2,3-diphosphoglycerate-dependent) (EC 5.4.2.11); phosphoglycerate mutase (2,3-diphosphoglycerate-independent) (EC 5.4.2.12). Genes: gpmI (EOW66_07560, A0A3S3MQG1)
  (2R)-2-phosphoglycerate = (2R)-3-phosphoglycerate [RHEA:15901]
Step 4 of 5: phosphopyruvate hydratase (EC 4.2.1.11). Genes: eno (EOW66_16275, A0A3S3LB89)
  (2R)-2-phosphoglycerate = phosphoenolpyruvate + H2O [RHEA:10164]
Step 5 of 5: pyruvate kinase (EC 2.7.1.40). Genes: EOW66_11875 (A0A3S3NA31), pyk (EOW66_02370, A0A443M0B8)
  pyruvate + ATP = phosphoenolpyruvate + ADP + H(+) [RHEA:18157]

Not placed at a step:
Other members. Genes: EOW66_16235 (A0A3S3LKK6)
